Pathway: Phosphotransferase system (PTS) - Caldanaerobacter subterraneus subsp. tengcongensis
KEGG pathway tte02060
Organism: Caldanaerobacter subterraneus subsp. tengcongensis (Prokaryotes > Bacteria > Clostridia > Caldanaerobacter)
Projected from a reference pathway through KEGG orthologs, so not all of it need apply to this organism.
Class: Environmental Information Processing > Membrane transport

Interactions and regulation (reference wiring, genes placed by orthology)
Key: -> activation, -| inhibition, => induced expression, =| repressed expression, --- binding, -+- dissociation, ..> indirect effect, -/- lost interaction, ... state change.
PtsA -> FruB/TTE0115 [ptsH] (phosphorylation)
FruB/TTE0115 [ptsH] -> NagE; PtsG; the complex of CelB/CelB2 + CelA2/CelA + CelC2/CelC; PtsN2/MtlA; the complex of TTE0194 [manZ] + ManX; the complex of TTE0182 [gatB] + TTE0183 [gatC] + PtsN; the complex of SgaT + SgaB; TTE0193 [dgaB] (phosphorylation)
NagE is linked to D-Glucose 6-phosphate (relation type not given)
The complex of TTE0194 [manZ] + ManX is linked to D-Mannose 6-phosphate (relation type not given)
PtsG is linked to N-Acetyl-D-glucosamine 6-phosphate (relation type not given)
NagE is linked to Maltose 6'-phosphate/D-Glucose 6-phosphate (relation type not given)
NagE is linked to Arbutin 6-phosphate/Salicin 6-phosphate/6-Phospho-beta-D-glucosyl-(1,4)-D-glucose (relation type not given)
NagE is linked to N-Acetylmuramic acid 6-phosphate (relation type not given)
NagE is linked to alpha,alpha'-Trehalose 6-phosphate (relation type not given)
TTE0193 [dgaB] is linked to D-Glucosaminate-6-phosphate (relation type not given)
The complex of TTE0182 [gatB] + TTE0183 [gatC] + PtsN is linked to Galactitol 1-phosphate (relation type not given)
PtsN2/MtlA is linked to D-Mannitol 1-phosphate (relation type not given)
The complex of SgaT + SgaB is linked to L-Ascorbate 6-phosphate (relation type not given)
The complex of CelB/CelB2 + CelA2/CelA + CelC2/CelC is linked to N,N'-Diacetylchitobiose 6'-phosphate/6-Phospho-beta-D-glucosyl-(1,4)-D-glucose (relation type not given)
FruB/TTE0115 [ptsH] -> FruA (phosphorylation)
D-Glucose is linked to NagE (relation type not given)
D-Mannose is linked to the complex of TTE0194 [manZ] + ManX (relation type not given)
FruK is linked to beta-D-Fructose 1,6-bisphosphate (relation type not given)
N-Acetyl-D-glucosamine is linked to PtsG (relation type not given)
Maltose/D-Glucose is linked to NagE (relation type not given)
Arbutin/Salicin/Cellobiose is linked to NagE (relation type not given)
Nitrogen is linked to PtsN3 (relation type not given)
alpha,alpha-Trehalose is linked to NagE (relation type not given)
N-Acetylmuramate is linked to NagE (relation type not given)
Galactitol is linked to the complex of TTE0182 [gatB] + TTE0183 [gatC] + PtsN (relation type not given)
2-Amino-2-deoxy-D-gluconate is linked to TTE0193 [dgaB] (relation type not given)
Mannitol is linked to PtsN2/MtlA (relation type not given)
Ascorbate is linked to the complex of SgaT + SgaB (relation type not given)
Cellobiose/Chitobiose is linked to the complex of CelB/CelB2 + CelA2/CelA + CelC2/CelC (relation type not given)

Genes
PtsA (TTE2334): Phosphoenolpyruvate-protein kinase (PTS system EI component in bacteria) [K08483; EC 2.7.3.9]
FruB (TTE1820): Phosphotransferase system, HPr-related proteins [K02784]
TTE0115: hypothetical protein [K02784]
NagE (TTE0469): Phosphotransferase system IIA components [K02777; EC 2.7.1.-]
PtsG (TTE0468): Phosphotransferase system IIC components, glucose/maltose/N-acetylglucosamine-specific [K02804; EC 2.7.1.193]
PtsN2 (TTE0341): Phosphotransferase system mannitol/fructose-specific IIA domain (Ntr-type) [K02798; EC 2.7.1.197]
MtlA (TTE0339): Phosphotransferase system, mannitol-specific IIBC component [K02800; EC 2.7.1.197]
CelC2 (TTE0602): Phosphotransferase system cellobiose-specific component IIA [K02759; EC 2.7.1.196, 2.7.1.205]
CelC (TTE0336): Phosphotransferase system cellobiose-specific component IIA [K02759; EC 2.7.1.196, 2.7.1.205]
CelA2 (TTE0600): Phosphotransferase system cellobiose-specific component IIB [K02760; EC 2.7.1.196, 2.7.1.205]
CelA (TTE0335): Phosphotransferase system cellobiose-specific component IIB [K02760; EC 2.7.1.196, 2.7.1.205]
CelB (TTE0332): Phosphotransferase system cellobiose-specific component IIC [K02761]
CelB2 (TTE0601): Phosphotransferase system cellobiose-specific component IIC [K02761]
ManX (TTE0192): Phosphotransferase system, mannose/fructose-specific component IIA [K02793; EC 2.7.1.191]
TTE0194: mannose-specific PTS enzyme IID [K02796]
TTE0193: Phosphotransferase system, mannose/fructose/N-acetylgalactosamine-specific component IIB [K17465; EC 2.7.1.203]
PtsN (TTE0181): Phosphotransferase system mannitol/fructose-specific IIA domain (Ntr-type) [K02773; EC 2.7.1.200]
TTE0182: PTS system, galactitol-specific enzyme II, B component [K02774; EC 2.7.1.200]
TTE0183: conserved hypothetical protein [K02775]
SgaB (TTE0305): Phosphotransferase system component IIB of unknown specificity [K02822; EC 2.7.1.194]
SgaT (TTE0304): conserved hypothetical protein [K03475]
FruA (TTE2585): Phosphotransferase system, fructose-specific IIC component [K02770; EC 2.7.1.202]
FruK (TTE2587): Fructose-1-phosphate kinase and related fructose-6-phosphate kinase (PfkB) [K00882; EC 2.7.1.56]
PtsN3 (TTE2586): Phosphotransferase system mannitol/fructose-specific IIA domain (Ntr-type) [K02806; EC 2.7.1.-]
